Exchange/demand reaction in Bacteroides sp D2
Subsystem of AGORA2 Bacteroides sp D2, a genome-scale metabolic model of Bacteroides sp D2, version 2.01. It holds 437 reactions and 102 genes.

1. Demand for ATP, Cytosolic
   ATP + H2O → ADP + H+ + phosphate  (cytosol)

2. DNA replication
   → DNA replication  (cytosol)
   Genes: (556259.3.peg.1578 and 556259.3.peg.1783 and 556259.3.peg.2145 and 556259.3.peg.2341 and 556259.3.peg.2699 and 556259.3.peg.2836 and 556259.3.peg.309 and 556259.3.peg.3275 and 556259.3.peg.3397 and 556259.3.peg.3563 and 556259.3.peg.3899 and 556259.3.peg.3976 and 556259.3.peg.4 and 556259.3.peg.4262 and 556259.3.peg.4306 and 556259.3.peg.4311 and 556259.3.peg.4466 and 556259.3.peg.4484 and 556259.3.peg.4615 and 556259.3.peg.5118) or (556259.3.peg.1578 and 556259.3.peg.1783 and 556259.3.peg.2145 and 556259.3.peg.2341 and 556259.3.peg.2699 and 556259.3.peg.2836 and 556259.3.peg.309 and 556259.3.peg.3275 and 556259.3.peg.3899 and 556259.3.peg.3976 and 556259.3.peg.4 and 556259.3.peg.4262 and 556259.3.peg.4306 and 556259.3.peg.4311 and 556259.3.peg.4484 and 556259.3.peg.5118) or (556259.3.peg.1578 and 556259.3.peg.1783 and 556259.3.peg.2145 and 556259.3.peg.2341 and 556259.3.peg.2699 and 556259.3.peg.2836 and 556259.3.peg.3275 and 556259.3.peg.3397 and 556259.3.peg.3899 and 556259.3.peg.3976 and 556259.3.peg.4 and 556259.3.peg.4262 and 556259.3.peg.4306 and 556259.3.peg.4311 and 556259.3.peg.4484 and 556259.3.peg.5118) or (556259.3.peg.1783 and 556259.3.peg.2145 and 556259.3.peg.2341 and 556259.3.peg.2699 and 556259.3.peg.2836 and 556259.3.peg.309 and 556259.3.peg.3275 and 556259.3.peg.3899 and 556259.3.peg.3976 and 556259.3.peg.4 and 556259.3.peg.4262 and 556259.3.peg.4306 and 556259.3.peg.4311 and 556259.3.peg.4466 and 556259.3.peg.4484 and 556259.3.peg.5118) or (556259.3.peg.1783 and 556259.3.peg.2145 and 556259.3.peg.2341 and 556259.3.peg.2699 and 556259.3.peg.2836 and 556259.3.peg.309 and 556259.3.peg.3275 and 556259.3.peg.3899 and 556259.3.peg.3976 and 556259.3.peg.4 and 556259.3.peg.4262 and 556259.3.peg.4306 and 556259.3.peg.4311 and 556259.3.peg.4484 and 556259.3.peg.4615 and 556259.3.peg.5118) or (556259.3.peg.1783 and 556259.3.peg.2145 and 556259.3.peg.2341 and 556259.3.peg.2699 and 556259.3.peg.2836 and 556259.3.peg.3275 and 556259.3.peg.3397 and 556259.3.peg.3899 and 556259.3.peg.3976 and 556259.3.peg.4 and 556259.3.peg.4262 and 556259.3.peg.4306 and 556259.3.peg.4311 and 556259.3.peg.4466 and 556259.3.peg.4484 and 556259.3.peg.5118)

3. Protein biosynthesis
   → Protein biosynthesis  (cytosol)
   Genes: (556259.3.peg.1179 and 556259.3.peg.1229 and 556259.3.peg.1230 and 556259.3.peg.1231 and 556259.3.peg.1498 and 556259.3.peg.1536 and 556259.3.peg.1628 and 556259.3.peg.1629 and 556259.3.peg.1630 and 556259.3.peg.1642 and 556259.3.peg.1651 and 556259.3.peg.1673 and 556259.3.peg.1857 and 556259.3.peg.1945 and 556259.3.peg.21 and 556259.3.peg.2193 and 556259.3.peg.22 and 556259.3.peg.2290 and 556259.3.peg.2434 and 556259.3.peg.2571 and 556259.3.peg.2835 and 556259.3.peg.2926 and 556259.3.peg.3079 and 556259.3.peg.3194 and 556259.3.peg.3217 and 556259.3.peg.33 and 556259.3.peg.3306 and 556259.3.peg.3879 and 556259.3.peg.3917 and 556259.3.peg.3918 and 556259.3.peg.3919 and 556259.3.peg.4277 and 556259.3.peg.429 and 556259.3.peg.430 and 556259.3.peg.432 and 556259.3.peg.4381 and 556259.3.peg.4743 and 556259.3.peg.4857 and 556259.3.peg.4997 and 556259.3.peg.5122 and 556259.3.peg.5127 and 556259.3.peg.5134 and 556259.3.peg.5135 and 556259.3.peg.5136 and 556259.3.peg.5140 and 556259.3.peg.5141 and 556259.3.peg.5143 and 556259.3.peg.5144 and 556259.3.peg.5145 and 556259.3.peg.5146 and 556259.3.peg.5147 and 556259.3.peg.5148 and 556259.3.peg.5149 and 556259.3.peg.5150 and 556259.3.peg.5151 and 556259.3.peg.5152 and 556259.3.peg.5153 and 556259.3.peg.5154 and 556259.3.peg.5155 and 556259.3.peg.5156 and 556259.3.peg.5157 and 556259.3.peg.5158 and 556259.3.peg.5159 and 556259.3.peg.5160 and 556259.3.peg.5161 and 556259.3.peg.5162 and 556259.3.peg.5163 and 556259.3.peg.5167 and 556259.3.peg.5168 and 556259.3.peg.5169 and 556259.3.peg.5170 and 556259.3.peg.5172 and 556259.3.peg.943) or (556259.3.peg.1179 and 556259.3.peg.1229 and 556259.3.peg.1230 and 556259.3.peg.1231 and 556259.3.peg.1498 and 556259.3.peg.1536 and 556259.3.peg.1628 and 556259.3.peg.1629 and 556259.3.peg.1630 and 556259.3.peg.1642 and 556259.3.peg.1651 and 556259.3.peg.1673 and 556259.3.peg.1857 and 556259.3.peg.1945 and 556259.3.peg.21 and 556259.3.peg.2193 and 556259.3.peg.22 and 556259.3.peg.2290 and 556259.3.peg.2434 and 556259.3.peg.2571 and 556259.3.peg.2835 and 556259.3.peg.2926 and 556259.3.peg.3079 and 556259.3.peg.3194 and 556259.3.peg.3217 and 556259.3.peg.33 and 556259.3.peg.3306 and 556259.3.peg.3879 and 556259.3.peg.3917 and 556259.3.peg.3918 and 556259.3.peg.3919 and 556259.3.peg.4277 and 556259.3.peg.429 and 556259.3.peg.430 and 556259.3.peg.432 and 556259.3.peg.4743 and 556259.3.peg.4857 and 556259.3.peg.4997 and 556259.3.peg.5122 and 556259.3.peg.5127 and 556259.3.peg.5134 and 556259.3.peg.5135 and 556259.3.peg.5136 and 556259.3.peg.5140 and 556259.3.peg.5141 and 556259.3.peg.5143 and 556259.3.peg.5144 and 556259.3.peg.5145 and 556259.3.peg.5146 and 556259.3.peg.5147 and 556259.3.peg.5148 and 556259.3.peg.5149 and 556259.3.peg.5150 and 556259.3.peg.5151 and 556259.3.peg.5152 and 556259.3.peg.5153 and 556259.3.peg.5154 and 556259.3.peg.5155 and 556259.3.peg.5156 and 556259.3.peg.5157 and 556259.3.peg.5158 and 556259.3.peg.5159 and 556259.3.peg.5160 and 556259.3.peg.5161 and 556259.3.peg.5162 and 556259.3.peg.5163 and 556259.3.peg.5167 and 556259.3.peg.5168 and 556259.3.peg.5169 and 556259.3.peg.5170 and 556259.3.peg.5172 and 556259.3.peg.911 and 556259.3.peg.943)

4. RNA transcription
   → RNA transcription  (cytosol)
   Genes: 556259.3.peg.1860 and 556259.3.peg.2863 and 556259.3.peg.3627 and 556259.3.peg.3746 and 556259.3.peg.4310 and 556259.3.peg.5137 and 556259.3.peg.5138 and 556259.3.peg.5171

Boundary reactions, cytosol, leaves the system: 4-Hydroxy-benzyl alcohol; S-Adenosyl-4-methylthio-2-oxobutanoate; Biotin; 5-Deoxyadenosine; KDO(2)-lipid IV(A) with laurate; Protoheme; [ThiS protein].

Boundary reactions, extracellular space, both ways: 1-hydroxy S-ibuprofen; 1-hydroxy S-ibuprofen-glucuronide; 1-OH-midazolam-glucuronide; 1-OH-midazolam; 2-hydroxy-atorvastatin-acid / ortho-hydroxy-atorvastatin acid; 2-hydroxy-atorvastatin-acyl-glucuronide; 2-hydroxy-atorvastatin-lactone / ortho-hydroxy-atorvastatin lactone; 2-hydroxy-atorvastatin-lactone-glucuronide; 2-hydroxy-S-ibuprofen; 2-hydroxy S-ibuprofen-glucuronide; 2-Hydroxycarbamazepine; 2-Hydroxy Carbamazepine Glucuronide; 2-Hydroxymetronidazole; 2-Hydroxymetronidazole Glucuronide; 3-hydroxy S-ibuprofen; 3-hydroxy S-ibuprofen-glucuronide; 3-methoxy-acetaminophen; 3-Hydroxycarbamazepine; 3-Hydroxy Carbamazepine Glucuronide; 3-Hydroxydesloratadine; 3-Hydroxydesloratadine Glucuronide; 3-Hydroxy N-Desethylamiodarone (3-Hydroxy_MDEA) (M8); 3-Hydroxy N-Desethylamiodarone Glucuronide (3-Hydroxy_MDEA_Glc) (M15); 3-Hydroxymorphinan; 3-Hydroxymorphinan O-Glucuronide; 4-Dehydroxytempol; 4-Dehydroxytempol 1-O-Glucuronide; 4-OH-midazolam-glucuronide; 4-Hydroxydiclofenac; 4-Hydroxydiclofenac Glucuronide; 4-Hydroxybenzyl Ketoprofen; 4-Hydroxybenzyl Ketoprofen Glucuronide; 4-Hydroxy Levamisole (M1); 4-Hydroxy Levamisole Glucuronide; 4-Hydroxymethamphetamine; 4-Hydroxymethamphetamine Glucuronide; 4-Hydroxypropanolol; 4-Hydroxypropranolol Glucuronide; 4-Hydroxytriazolam; 4-Hydroxy Triazolam Glucuronide; 4-Hydroxyvoriconazole; 4-Hydroxyvoriconazole Glucuronide; 4-OH-midazolam; 5-Hydroxy-Sulfapyridine; 5-Hydroxy-Sulfapyridine-O-Glucuronide; 5-hydroxy-fluvastatin; 5-hydroxy-fluvastatin-glucuronide; 6-beta-OH-gliclazide; 6-beta-OH-gliclazide-glucuronide; 6-hydroxy-fluvastatin; 6-hydroxy-fluvastatin-glucuronide; 7-Aminoclonazepam; 7-beta-OH-gliclazide; 7-beta-OH-gliclazide-glucuronide; 7-Dehydrochenodeoxycholate; 3alpha,12alpha-Dihydroxy-7-oxo-5beta-cholanate; 7-hydroxy-Efavirenz; 7-hydroxy-Efavirenz Glucuronide; 8,14-Dihydroxyefavirenz; 8,14-Dihydroxyefavirenz Glucuronide; 8-hydroxy-Efavirenz; 8-hydroxy-Efavirenz Glucuronide; chenodeoxycholate; N-Hydroxylated Phenacetin; N-Hydroxylated Phenacetin Glucuronide; R-6-Hydroxywarfarin; R-6-Hydroxywarfarin Glucuronate; R-7-Hydroxywarfarin; R-7-Hydroxy Warfarin Glucuronate; R-8-Hydroxywarfarin; R-8-Hydroxywarfarin Glucuronate; S-4-Hydroxywarfarin; S-4-Hydroxywarfarin Glucuronate; S-6-Hydroxywarfarin; S-6-Hydroxywarfarin Glucuronate; Acetate; Acetyl 4-Aminobenzoylglycine; Acetyl 4-Aminobenzoylglycine Glucuronide; acetaminophen/ paracetamol; Acetaminophen Glucuronide; Acetaminophen glucuronide; Adenosine; Adenosylcobalamin; 4-Hydroxyalprazolam; 4-Hydroxyalprazolam Glucuronide; Alpha-Hydroxyalprazolam; Alpha-Hydroxyalprazolam Glucuronide; Desmethylalfentanil (AM14); Desmethylalfentanil Glucuronide (AM14 Glucuronide); AM1c (cyclosporine); AM1c-glucuronide (cyclosporine); N-(4-Hydroxyphenyl)Propanamide (AM5); N-(4-Hydroxyphenyl)Propanamide Glucuronide (AM5 Glucuronide); Desmethylnoralfentanil (AM6); Desmethylnoralfentanil Glucuronide (AM6 Glucuronide); Amiodarone; Carboxylamiodarone (M12); Carboxylamiodarone Glucuronide (M19); Amiodarone Glucuronide (M16); 4-Aminobenzoylglycine; 4-Aminobenzoylglycine Glucuronide; Oxidation Product Of M3 M6; Amantadine M6 Glucuronide; 7-Amino Nitrozepam; L-arabinose; Arabinotriose; Arsenobetaine; atorvastatin-acid; atorvastatin-acyl-glucuronide / G2; atorvastatin-ether-glucuronide -G1; atorvastatin-lactone; atorvastatin-lactone-ether-glucuronide / G3; (Bis-(P-Hydroxyphenyl)-Pyridyl-2-Methane; Bis-(P-Hydroxy-Phenyl)-Pyridyl-2-Methane Glucuronide; BILR 355; BILR M10; BILR M12; BILR M14; BILR M15; BILR M16; BILR M7; Brivudine; Bosentan; Bosentan Glucuronide; (E)-5-(2-Bromovinyl)Uracil; benzoate; Benzoic Acid Glucuronide; calcium(2+); S-carboxy ibuprofen; S-carboxy ibuprofen glucuronide; Cob(I)alamin; Cob(II)alamin; Carbamazepine; Carbamazepine Glucuronide; Cadmium; CD6168; CD6168 Glucuronide; Chloramphenicol; Chloramphenicol 3-Glucuronide; Cholate; Chloride; Celecoxib; Carboxycelecoxib; Carboxycelecoxib Glucuronide; Celecoxib Glucuronide; Clopidogrel Carboxylic Acid; Clopidogrel Acyl-Beta-D-Glucuronide; Carbon dioxide; Co2+; chromate.

Boundary reactions, extracellular space, both ways: cerivastatin-M1; cerivastatin-M23; crotonobetaine; Cu2+; cerivastatin-M1-glucuronide; cerivastatin-M23-glucuronide; Cytidine; Clonazepam; Deaminated Amiodarone (M5); Deaminated Amiodarone Glucuronide (M14); 2-deoxyadenosine; Diclofenac; Diclofenac Acyl Glucuronide; Deoxycytidine; Di-N-Desethylamiodarone (DDEA); Di-N-Desethylamiodarone Glucuronide Conjugate (DDEA_Glc); Desmethylastemizole; Desmethylastemozole Glucuronide; Gemcitabine; 2,2-Difluorodeoxyuridine; Deoxyguanosine; Digoxin; Digoxin 16-Glucuronide; Deoxyinosine; Deleobuvir; Deleobuvir Glucuronide; 5-O-Desmethyl Donepezil; 6-O-Desmethyldonepezil; Donepezil Metabolite M11; Donepezil Metabolite M12; Donepezil Metabolite M13; Donepezil Metabolite M14; Donepezil Metabolite M9; Etravarine Dihydroxylated (M4, M5, M6); Etravarine Dihydroxylated Glucuronide; Dihydroxyvoriconazole; Dihydroxyvoriconazole Glucuronide; Deoxyuridine; Dextrorphan; Dextrorphan O-Glucuronide; Efavirenz; Efavirenz Glucuronide; Eltrombopag; Eltrombopag Glucuronide (M2); Eltrombopag M3 (Glucuronide Conjugate); Eltrombopag M4 (Glucuronide Conjugate); Estradiol c; 17beta-estradiol 3-glucosiduronic acid; Estriol c; 16-Glucuronide-estriol; Estrone cytosol; estrone 3-glucosiduronic acid; Ezetimibe; Ezetimibe Glucuronide; Fe2+; Fe3+; Formate; D-Fructose; Fumarate; fluvastatin; fluvstatin-glucuronide; des-isopropyl-dihydro-fluvastatin-tetranor; des-isopropyl-dihydro-fluvastatin-tetranor-glucuronide; D-Galactose; galactitol; D-Galacturonate; gamma-butyrobetaine; glucuronide-conjugate of 3-methoxy-acetaminophen; D-glucuronate; Galantamine; Galantamine Glucuronide; glycine betaine; Gemfibrozil; Gemfibrozil 1-O-Beta-Glucuronide; Gemfibrozil M1 (4-Ring Hydroxylated Metabolite); Gemfibrozil M2 (Benzyl Alcohol Metabolite); Gemfibrozil M3 (Benzoic Acid Metabolite); M3 Glucuronide; M2 Glucuronide; M1 Glucuronide; Guanosine; glucuronide-thiomethyl-acetaminophen conjugate; proton; Hydrogen; Water; Hg2+; Hesperetin; Hesperetin 3,7-Diglucuronide; Hesperetin 3-O-Glucuronide (Aglycone Of Hesperidin); Hesperetin 3-O-Sulfate; Hesperetin 3-O-Glucuronide 7-Sulfate; Hesperetin 7-O-Glucuronide (Aglycone Of Hesperidin); Hesperetin 7-O-Sulfate; Hesperetin 7-O-Glucuronide 3-Sulfate; ibuprofen-S; ibuprofen acyl glucuronide; Indomethacin; Indomethacin Glucuronide; Indole; Inosine; Indinavir; Indanyl Glucuronide M1; Isobutyrate, 2-Methylpropanoate; Isocaproate; Isosorbide 5-Mononitrate; Isosorbide 5-Mononitrate 2-Beta-D-Glucuronide; Isovalerate, 3-Methylbutanoate; potassium; Ketoprofen (2-(3-Benzoylphenyl)Propionic Acid); Ketoprofen Glucuronide; D-lactate; L-lactate; Lactulose; L-leucine; Losartan-E3174/ losartan-M6; Losartan; Losartan-N1-glucuronide; Losartan-M4 (glucuronide derivative); Losartan-N2-glucuronide / Losartan-M7; L-lysine; mannotriose (beta-1,4); Midazolam; Midazolam Glucuronide; Midazolam-Glucuronide; methanol; L-methionine; magnesium; Misonidazole; Misonidazole Glucuronide; Mn2+; Menaquinone 8; Morphine; Morphine 3-Glucuronide; Morphine 6-Glucuronide; Metronidazole; Metronidazole Beta-D-Glucuronide; Sodium; Nicotinate; Nitrosochloramphenicol; Ammonium; Nitrite; Nisoldipine (M5); Nisoldipine (M5) Glucuronide; Norverapamil; Norverapamil Glucuronide; Nitrazepam, Benzalin, Neozepam; O2; O-Desmethylepigalantamine; O-Desmethylepigalantamine Glucuronide; O-Desmethylgalantamine.

Boundary reactions, extracellular space, both ways: O-Desmethylgalantamine Glucuronide; Etravarine Monohydroxylated (M1, M2, M3); Etravarine Monohydroxylated Glucuronide (M7); P-Hydroxyphenobarbital; Phenobarbital O-Glucuronide; Lead; p-Cresol; p-hydroxyphenylpropionic acid; 3-(3-Hydroxyphenyl)Propionate Glucuronide; Phenacetin Glucuronide; hydrogenphosphate; Pimelate; Propionate; Diphosphate; L-proline; Probenecid; Probenecid Acyl Beta-D-Glucuronide; Prontosil; Prontosil Glucuronide; Propranolol; Propranolol Glucuronide; Paroxetine Mi; Paroxetine Mii; Paroxetine Mii Glucuronide; Paroxetine Mi Glucuronide; Putrescine; pitavastatin; pitavastatin-glucuronide; pravastatin; pravastatin glucuronide; Pyridoxamine; Pyridoxal; Pyridoxine; R406; Lactam N-Glucuronide Of R406; R529; Glucuronide R529; R788 (Fostamatinib); Regorafenib; regorafenib-N-ß-glucuronide; Repaglinide; Repaglinide Acyl-Beta-D-Glucuronide; L-Rhamnose; SKF 104557 (N-Despropyl Ropinirole); SKF 104557 Carbamyl Glucuronide; SKF 96990; SKF 96990 Glucuronide; Hydroxy Ropinirole; SKF 89124 Glucuronide; rosuvastatin; rosuvastatin-glucuronide; Sb-611855 (Intermediate Of M3); Sb_Y (Intermediate Of M4); SCH 488128; SCH 57871; SCH 57871 Glucuronide; Nw 1689 (N-Dealkylated Safinamide); Nw 1689 Acyl Glucuronide; Sulfathiazole; Sulfathiazole Glucuronide; simvastatin-acyl-glucuronide; 2-Sulfamoylacetylphenol; 2-Sulfamoylacetylphenol Glucuronide; simvastatin dihydroxy acid form; SN-38; SN38 glucuronide; sulfate; Spermidine; Sulfinpyrazone; Sulfinpyrazone Glucuronide; Sulfinpyrazone Sulfone; Sulfinpyrazone Sulfone Glucuronide; Sorivudine; Sitagliptin; Sitagliptin M3 (Ether Glucuronide Conjugate Of A Hydroxylated Derivative); Sitagliptin M4 (N-Carbomyl Glucuronide Conjugate); Stachyose; Succinate; N-(2-Methyl-3-Chlorophenyl)-Anthranilic Acid; Troglitazone; Troglitazone Glucuronide; thiomethyl-sulphoxide-conjugate-acetaminophen; Thymidine; Tolfenamic Acid; Tolfenamic Acid 1A; Tolfenamic Acid 1B; Tolfenamic Acid 1X; Tolfenamic Acid 2; Tolfenamic Acid 2A; Tolfenamic Acid 3; Tolfenamic Acid 4; N-(2-Hydroxymethyl-3-Chlorophenyl)-Anthranilic Acid; N-(2-Hydroxymethyl-3-Chloro-4-Hydroxyphenyl)-Anthranilic Acid; N-(2-Formyl-3-Chlorophenyl) Anthranilic Acid; N-(2-Methyl-3- Chloro-4-Hydroxyphenyl)-Anthranilic Acid; Tolfenamic Acid M4A; N-(2-Methyl-3-Chloro-5-Hydroxyphenyl)-Anthranilic Acid; Tolfenamic Acid M5A; Tolfenamic Acid M5B; N-(2-Carboxy-3-Chlorophenyl)-Anthranilic Acid; N-(2-Methyl-3-Chloro-4-Metoxyphenyl)-Anthranilic Acid; Telmisartan; Telmisartan Glucuronide; thiomethyl-conjugate-acetaminophen; Tolcapone; Tolcapone N-Acetyl Amino Metabolite; Tolcapone N-Acetyl Amino Glucuronide; Tolcapone Amine Derivative; Tolcapone Amine Glucuronide; Tolcapone 3-Beta-D-Glucuronide; Tempol 1-O-Glucuronide And 4-O-Glucoside; Tempol 4-O-Glucoside; Tempol 4-O-Glucuronide; Tempol Hydroxylamine; thiomethyl-sulphoxide-acetaminophen-glucuronide; uracil; Urea; Uridine; L-valine; Xanthine; aldehydo-D-xylose; Zinc.

Boundary reactions, cytosol, both ways: Produced biomass; 5,6-Dimethylbenzimidazole; Sulfur; Thiocarboxy-[ThiS protein].

Genes: 556259.3.peg.1578, 556259.3.peg.1783, 556259.3.peg.2145, 556259.3.peg.2341, 556259.3.peg.2699, 556259.3.peg.2836, 556259.3.peg.309, 556259.3.peg.3275, 556259.3.peg.3397, 556259.3.peg.3563, 556259.3.peg.3899, 556259.3.peg.3976, 556259.3.peg.4, 556259.3.peg.4262, 556259.3.peg.4306, 556259.3.peg.4311, 556259.3.peg.4466, 556259.3.peg.4484, 556259.3.peg.4615, 556259.3.peg.5118, 556259.3.peg.1179, 556259.3.peg.1229, 556259.3.peg.1230, 556259.3.peg.1231, 556259.3.peg.1498, 556259.3.peg.1536, 556259.3.peg.1628, 556259.3.peg.1629, 556259.3.peg.1630, 556259.3.peg.1642, 556259.3.peg.1651, 556259.3.peg.1673, 556259.3.peg.1857, 556259.3.peg.1945, 556259.3.peg.21, 556259.3.peg.2193, 556259.3.peg.22, 556259.3.peg.2290, 556259.3.peg.2434, 556259.3.peg.2571, 556259.3.peg.2835, 556259.3.peg.2926, 556259.3.peg.3079, 556259.3.peg.3194, 556259.3.peg.3217, 556259.3.peg.33, 556259.3.peg.3306, 556259.3.peg.3879, 556259.3.peg.3917, 556259.3.peg.3918, 556259.3.peg.3919, 556259.3.peg.4277, 556259.3.peg.429, 556259.3.peg.430, 556259.3.peg.432, 556259.3.peg.4381, 556259.3.peg.4743, 556259.3.peg.4857, 556259.3.peg.4997, 556259.3.peg.5122, 556259.3.peg.5127, 556259.3.peg.5134, 556259.3.peg.5135, 556259.3.peg.5136, 556259.3.peg.5140, 556259.3.peg.5141, 556259.3.peg.5143, 556259.3.peg.5144, 556259.3.peg.5145, 556259.3.peg.5146, 556259.3.peg.5147, 556259.3.peg.5148, 556259.3.peg.5149, 556259.3.peg.5150, 556259.3.peg.5151, 556259.3.peg.5152, 556259.3.peg.5153, 556259.3.peg.5154, 556259.3.peg.5155, 556259.3.peg.5156, 556259.3.peg.5157, 556259.3.peg.5158, 556259.3.peg.5159, 556259.3.peg.5160, 556259.3.peg.5161, 556259.3.peg.5162, 556259.3.peg.5163, 556259.3.peg.5167, 556259.3.peg.5168, 556259.3.peg.5169, 556259.3.peg.5170, 556259.3.peg.5172, 556259.3.peg.943, 556259.3.peg.911, 556259.3.peg.1860, 556259.3.peg.2863, 556259.3.peg.3627, 556259.3.peg.3746, 556259.3.peg.4310, 556259.3.peg.5137, 556259.3.peg.5138, 556259.3.peg.5171